Target: Lhx2
Organism: Rattus norvegicus (translated from human by orthology)
Evidence: text mining, prediction, high-throughput screens or automatic expansion of pathway diagrams; not curated as such by hand
Identifier: D4A380

Text-mined or predicted regulation:
1. Atf4 (Cyclic AMP-dependent transcription factor ATF-4) induces transcription of Lhx2 [ExTRI; PMID 18842884]
2. Hoxa5 induces transcription of Lhx2 [ExTRI; PMID 23864708]
3. Lhx2 induces transcription of Lhx2 [ExTRI; PMID 23454273]
4. Pax6 (Paired box protein Pax-6) induces transcription of Lhx2 [GEREDB; PMID 19146846]
5. Tp53 (Cellular tumor antigen p53) induces transcription of Lhx2 [ExTRI; PMID 23864708]
6. Transcription factors without a cited paper, each regulates transcription of Lhx2: A0A8I5ZMQ8, A6IHU9, E2f4, Esr1, Fos, Foxa1, Gata2, Gata3, Mitf, Tfap2c [PAZAR, DoRothEA confidence D]; A0A8I6AEB9, E2f6, Mbd2, Mbd3 [ReMap, DoRothEA confidence D]; Egr1 [HOCOMOCO, PAZAR, DoRothEA confidence C]; Suz12, Tcf12 [ENCODE-proximal]; Zfp263 [ENCODE-proximal, HOCOMOCO, JASPAR, PAZAR, DoRothEA confidence C]